(R)-pantothenate biosynthesis in Nitrospirillum viridazoti CBAmc

Class: Cofactor biosynthesis. Proteins placed by automatic annotation (unreviewed entries).

Sub-pathway: (R)-pantoate from 3-methyl-2-oxobutanoate
Step 1 of 2: 3-methyl-2-oxobutanoate hydroxymethyltransferase (EC 2.1.2.11). Genes: panB (Y958_03795, A0A248JPP8)
  (6R)-5,10-methylene-5,6,7,8-tetrahydrofolate + 3-methyl-2-oxobutanoate + H2O = 2-dehydropantoate + (6S)-5,6,7,8-tetrahydrofolate [RHEA:11824]
Step 2 of 2: 2-dehydropantoate 2-reductase (EC 1.1.1.169). Genes: Y958_03720 (A0A248JSU4), Y958_28615 (A0A248K1T2)
  (R)-pantoate + NADP(+) = 2-dehydropantoate + NADPH + H(+) [RHEA:16233]

Sub-pathway: (R)-pantothenate from (R)-pantoate and beta-alanine
Step 1 of 1: pantoate--beta-alanine ligase (AMP-forming) (EC 6.3.2.1). Genes: panC (Y958_03690, A0A248JTJ8)
  (R)-pantoate + beta-alanine + ATP = (R)-pantothenate + AMP + diphosphate + H(+) [RHEA:10912]
